Pyridoxine 5'-phosphate biosynthesis in Gemmatirosa kalamazoonensis

Class: Cofactor biosynthesis. Proteins placed by automatic annotation (unreviewed entries).

Sub-pathway: pyridoxine 5'-phosphate from D-erythrose 4-phosphate
Step 5 of 5: pyridoxine 5'-phosphate synthase (EC 2.6.99.2). Genes: pdxJ (J421_2971, W0RM41)
  3-amino-2-oxopropyl phosphate + 1-deoxy-D-xylulose 5-phosphate = pyridoxine 5'-phosphate + phosphate + 2 H2O + H(+) [RHEA:15265]
